L-lysine biosynthesis via DAP pathway in Rubripirellula lacrimiformis

Class: Amino-acid biosynthesis. Proteins placed by automatic annotation (unreviewed entries).

Sub-pathway: (S)-tetrahydrodipicolinate from L-aspartate
Step 1 of 4: aspartate kinase (EC 2.7.2.4). Genes: ask (K227x_51610, A0A517NHY3)
  L-aspartate + ATP = 4-phospho-L-aspartate + ADP [RHEA:23776]
Step 2 of 4: aspartate-semialdehyde dehydrogenase (EC 1.2.1.11). Genes: asd2 (K227x_09230, A0A517N5Y1)
  L-aspartate 4-semialdehyde + phosphate + NADP(+) = 4-phospho-L-aspartate + NADPH + H(+) [RHEA:24284]
Step 3 of 4: 4-hydroxy-tetrahydrodipicolinate synthase (EC 4.3.3.7). Genes: dapA_3 (K227x_15170, A0A517N7M3)
  L-aspartate 4-semialdehyde + pyruvate = (2S,4S)-4-hydroxy-2,3,4,5-tetrahydrodipicolinate + H2O + H(+) [RHEA:34171]
Step 4 of 4: 4-hydroxy-tetrahydrodipicolinate reductase (EC 1.17.1.8). Genes: dapB (K227x_09380, A0A517N5Z3)
  (S)-2,3,4,5-tetrahydrodipicolinate + NADP(+) + H2O = (2S,4S)-4-hydroxy-2,3,4,5-tetrahydrodipicolinate + NADPH + H(+) [RHEA:35331]
  (S)-2,3,4,5-tetrahydrodipicolinate + NAD(+) + H2O = (2S,4S)-4-hydroxy-2,3,4,5-tetrahydrodipicolinate + NADH + H(+) [RHEA:35323]

Sub-pathway: L-lysine from DL-2,6-diaminopimelate
Step 1 of 1: diaminopimelate decarboxylase (EC 4.1.1.20). Genes: lysA_2 (K227x_52600, A0A517NI74)
  meso-2,6-diaminopimelate + H(+) = L-lysine + CO2 [RHEA:15101]

Sub-pathway: LL-2,6-diaminopimelate from (S)-tetrahydrodipicolinate (succinylase route)
Step 3 of 3: succinyl-diaminopimelate desuccinylase (EC 3.5.1.18). Genes: dapE_2 (K227x_32040, A0A517NCE3)
  N-succinyl-(2S,6S)-2,6-diaminopimelate + H2O = (2S,6S)-2,6-diaminopimelate + succinate [RHEA:22608]
